Pcoprophilum (Penicillium-GEMs): tRNA methylation (yeast)
Organism: Penicillium coprophilum
8 reactions and 9 genes.
The model file names no subsystems; reactions are grouped by the subsystem or pathway that their identifiers have in BiGG, VMH, KEGG or MetaCyc, so a group may be only a fragment of its pathway.

reaction | equation | compartment | EC | gene rule | PMID
RXN-12466: no name ENZRXN-19323 | an adenine58 in tRNA + S-adenosyl-L-methionine -> S-adenosyl-L-homocysteine + an N1-methyladenine58 in tRNA + H+ | CCO-CYTOSOL | - | (PENSP1T00000004172) and (PENSP1T00000002757) | -
RXN-11868: no name ENZRXN-18375 | S-adenosyl-L-methionine + a guanosine34 in tRNA -> a 2'-O-methylguanosine34 in tRNA + H+ + S-adenosyl-L-homocysteine | CCO-CYTOSOL | - | PENSP1T00000001887 | -
RXN-12375: no name ENZRXN-19195 | S-adenosyl-L-methionine + a guanine26 in tRNA -> an N2-methylguanine26 in tRNA + H+ + S-adenosyl-L-homocysteine | CCO-CYTOSOL | - | PENSP1T00000001407 | -
RXN-12376: no name ENZRXN-19193 | an N2-methylguanine26 in tRNA + S-adenosyl-L-methionine -> an N2dimethylguanine26 in tRNA + H+ + S-adenosyl-L-homocysteine | CCO-CYTOSOL | - | PENSP1T00000001407 | -
RXN-11856: no name ENZRXN-18376 | S-adenosyl-L-methionine + a cytosine34 in tRNA precursor -> a 5 methylcytosine34 in tRNA precursor + H+ + S-adenosyl-L-homocysteine | CCO-CYTOSOL | - | PENSP1T00000003918 | -
RXN-11581: no name RXN-11581 | a guanosine2922 in 27S pre-rRNA + S-adenosyl-L-methionine -> S-adenosyl-L-homocysteine + H+ + a 2-O-methylguanosine2922 in 27S pre-rRNA | CCO-CYTOSOL | - | PENSP1T00000004205 | -
RXN-12368: no name ENZRXN-19188 | S-adenosyl-L-methionine + a uridine44 in tRNAser -> S-adenosyl-L-homocysteine + H+ + a 2'-O-methyluridine44 in tRNAser | CCO-CYTOSOL | - | PENSP1T00000000263 | -
RXN-12374: no name ENZRXN-19192 | a guanine10 in tRNA + S-adenosyl-L-methionine -> an N2-methylguanine10 in tRNA + S-adenosyl-L-homocysteine + H+ | CCO-CYTOSOL | - | (PENSP1T00000007747) and (PENSP1T00000001455) | -

Genes: PENSP1T00000004172, PENSP1T00000002757, PENSP1T00000001887, PENSP1T00000001407, PENSP1T00000003918, PENSP1T00000004205, PENSP1T00000000263, PENSP1T00000007747, PENSP1T00000001455